Enzyme classification > EC_3 hydrolases > EC_3.5 hydrolase acting on carbon-nitrogen bond, other than peptide bond
Gossypium hirsutum, MapMan bin assignment (PLAZA 5.0)

Identifier: 50.3.5
Parent bin: Enzyme classification > EC_3 hydrolases

Genes assigned to this bin (20):
- Gohir.A01G188200
- Gohir.A03G026900
- Gohir.A03G164500
- Gohir.A03G170300
- Gohir.A04G111400
- Gohir.A08G000800
- Gohir.A10G087001
- Gohir.A13G064200
- Gohir.D01G181400
- Gohir.D02G124300
- Gohir.D02G193400
- Gohir.D04G151700
- Gohir.D06G146450
- Gohir.D07G015900
- Gohir.D09G061600
- Gohir.D10G101551
- Gohir.D11G158275
- Gohir.D12G088100
- Gohir.D12G240100
- Gohir.D13G057700
